Pathway: Sulfur relay system - Microterricola viridarii
KEGG pathway mvd04122
Organism: Microterricola viridarii (Prokaryotes > Bacteria > Actinomycetota > Microterricola)
The steps and any description are KEGG's general ones. This genome's genes are matched to them by orthology.
Class: Genetic Information Processing > Folding, sorting and degradation

Ubiquitin and ubiquitin-like proteins (Ubls) are signalling messengers that control many cellular functions, such as cell proliferation, apoptosis, and DNA repair. It is suggested that Ub-protein modification evolved from prokaryotic sulfurtransfer systems. Molybdenum cofactor (Moco) and thiamin are sulfur-containing cofactors whose biosynthesis includes a key sulfur transfer step that uses unique sulfur carrier proteins, MoaD and ThiS. Ubiquitin, MoaD, and ThiS are all structurally related proteins whose C-termini are activated through adenylation by homologous E1-like enzymes. s2T biosynthesis may share similar chemistry with Moco and thiamin synthesis. In Saccharomyces cerevisiae, Urm1 and Uba4 function as part of a ubl protein conjugation system, though they have sequence homology to bacterial sulfur-transfer enzymes and the ability to function in sulfur transfer.

Interactions and regulation (reference wiring, genes placed by orthology):
AWU67_04350 [iscS] activates AWU67_04995 [TST]/AWU67_07815 [TST]/AWU67_12945 [TST].

Genes:
AWU67_04350: cysteine desulfurase [K04487; EC 2.8.1.7]
AWU67_04995: thiosulfate sulfurtransferase [K01011; EC 2.8.1.1, 2.8.1.2]
AWU67_07815: hypothetical protein [K01011; EC 2.8.1.1, 2.8.1.2]
AWU67_12945: thiosulfate sulfurtransferase [K01011; EC 2.8.1.1, 2.8.1.2]
AWU67_04355: tRNA(5-methylaminomethyl-2-thiouridylate)-methyltransferase [K00566; EC 2.8.1.13]
